A KEGG organism pathway
Organism: Metamycoplasma hyosynoviae (Prokaryotes > Bacteria > Mycoplasmatota > Metamycoplasma)
Derived from the reference map by orthology, which does not show that the pathway is active here.

Reaction sequence 1 (genes listed for only part of it):
1) Tetrahydrofolate <=> 5,10-Methylenetetrahydrofolate. 5,10-Methylenetetrahydrofolate + Glycine + H2O <=> Tetrahydrofolate + L-Serine (R00945, EC 2.1.2.1). Catalysed by glycine hydroxymethyltransferase: glyA (MHSN_00630).
2) 5,10-Methylenetetrahydrofolate <=> 5,10-Methenyltetrahydrofolate. 5,10-Methylenetetrahydrofolate + NADP+ <=> 5,10-Methenyltetrahydrofolate + NADPH (R01220, EC 1.5.1.5). Catalysed by methylenetetrahydrofolate dehydrogenase (NADP+) / methenyltetrahydrofolate cyclohydrolase: MHSN_02565.
3) 5,10-Methenyltetrahydrofolate <=> 10-Formyltetrahydrofolate. 5,10-Methenyltetrahydrofolate + H2O <=> 10-Formyltetrahydrofolate + H+ (R01655, EC 3.5.4.9). Catalysed by methylenetetrahydrofolate dehydrogenase (NADP+) / methenyltetrahydrofolate cyclohydrolase: MHSN_02565.
4) 10-Formyltetrahydrofolate <=> Tetrahydrofolate. Reaction R00943. No gene is listed for this step.

Further reactions:
- L-Methionine => S-Adenosyl-L-methionine. Orthophosphate + Diphosphate + S-Adenosyl-L-methionine <=> ATP + L-Methionine + H2O (R00177, EC 2.5.1.6). Catalysed by S-adenosylmethionine synthetase: MHSN_02450.

This pathway is One carbon pool by folate - Metamycoplasma hyosynoviae.
KEGG pathway mhyv00670
Class: Metabolism > Metabolism of cofactors and vitamins
